Organism: Triticum dicoccoides
Source: MapMan bin assignment (PLAZA 5.0)

Genes assigned to this bin (2):
- LOC119285954 (arabinosyltransferase XEG113-like)
- LOC119295951 (arabinosyltransferase XEG113-like)

MapMan bin: Protein modification > glycosylation > O-linked glycosylation > hydroxyproline O-linked glycosylation > arabinosyltransferase (XEG113)
Identifier: 18.1.2.1.3
Parent bin: Protein modification > glycosylation > O-linked glycosylation > hydroxyproline O-linked glycosylation
